Organism: Brassica oleracea
Source: MapMan bin assignment (PLAZA 5.0)

Aspartate oxidase (1):
BolC9t59077H

Quinolinate synthase (1):
BolC9t56752H

Quinolinate phosphoribosyl transferase (1):
BolC2t11026H

MapMan bin: Coenzyme metabolism > NAD/NADP biosynthesis > de-novo pathway
Identifier: 7.9.1
Parent bin: Coenzyme metabolism > NAD/NADP biosynthesis
Child terms with annotated genes: Coenzyme metabolism > NAD/NADP biosynthesis > de-novo pathway > aspartate oxidase (1); Coenzyme metabolism > NAD/NADP biosynthesis > de-novo pathway > quinolinate synthase (1); Coenzyme metabolism > NAD/NADP biosynthesis > de-novo pathway > quinolinate phosphoribosyl transferase (1)
